Organism: Cenchrus purpureus
Source: MapMan bin assignment (PLAZA 5.0)

Genes assigned to this bin (5):
GWHGAORA003893, GWHGAORA011572, GWHGAORA032138, GWHGAORA042467, GWHGAORA044249

MapMan bin: Protein biosynthesis > ribosome biogenesis > large ribosomal subunit (LSU) > LSU proteome > component RPL18a
Identifier: 17.1.2.1.19
Parent bin: Protein biosynthesis > ribosome biogenesis > large ribosomal subunit (LSU) > LSU proteome
